geranyl diphosphate biosynthesis

Organism: Corchorus capsularis
Source: CcapsularisCyc enzyme list, placed on PMN pathways by enzyme name (computationally predicted pathway/genome database)

Reaction steps:
1. prenyl diphosphate + 3-methylbut-3-en-1-yl diphosphate => geranyl diphosphate + diphosphate (EC 2.5.1.1; GPPSYN-RXN)
   enzyme: geranyl diphosphate synthase, encoded by CCACVL1_02021, CCACVL1_26228, CCACVL1_18958

Genes (3): CCACVL1_02021, CCACVL1_26228, CCACVL1_18958

Identifier: PWY-5122
Synonyms: GPP biosynthesis
Pathway class: All-trans Polyprenyl Diphosphate Biosynthesis
Linked pathways: 3-methylbut-3-en-1-yl diphosphate -> methylerythritol phosphate pathway I
Evidence in the reference record: experimental

Summary (from the reference record of this pathway):
General Information: geranyl diphosphate (geranyl pyrophosphate, GPP) is the universal precursor of several classes of compounds, including the monoterpenes, a diverse group of compounds crucial for numerous biological roles. In plants monoterpenes are involved in defence against herbivores and pathogens, allelopathic interactions and pollination. Monoterpenes are also amongst the most important constituents of flavorings and fragrances for human consumption and can serve as therapeutic agents in human medicine (for review see [PMID 11069698]). GPP is produced by geranyl pyrophosphate synthases which catalyze the condensation of 3-methylbut-3-en-1-yl diphosphate (isopentenyl pyrophosphate, IPP) with prenyl diphosphate (dimethylallyl pyrophosphate, DMAPP) following a head-to-tail mechanism. In plants GPP is synthesized in plastids; IPP and DMAPP originate from the methylerythritol phosphate pathway I.
